Nitrotoluene degradation - Pseudomonas mandelii
KEGG pathway pman00633
Organism: Pseudomonas mandelii (Prokaryotes > Bacteria > other Gammaproteobacteria > Pseudomonas)
Genes are placed on KEGG's reference pathway by orthology. The organism may not use every step.
Class: Metabolism > Xenobiotics biodegradation and metabolism

Reactions:
Trinitrotoluene => 4-Hydroxylamino-2,6-dinitrotoluene. Trinitrotoluene + 2 NADPH + 2 H+ <=> 4-Hydroxylamino-2,6-dinitrotoluene + 2 NADP+ + H2O (R08014, EC 1.-.-.-). Catalysed by N-ethylmaleimide reductase: OU5_1054, OU5_0771.
Trinitrotoluene => 4-Hydroxylamino-2,6-dinitrotoluene. Trinitrotoluene + 2 NADH + 2 H+ <=> 4-Hydroxylamino-2,6-dinitrotoluene + 2 NAD+ + H2O (R08017, EC 1.-.-.-). Catalysed by N-ethylmaleimide reductase: OU5_1054, OU5_0771.
Trinitrotoluene => 2-Hydroxylamino-4,6-dinitrotoluene. Trinitrotoluene + 2 NADH + 2 H+ <=> 2-Hydroxylamino-4,6-dinitrotoluene + 2 NAD+ + H2O (R08042, EC 1.-.-.-). Catalysed by N-ethylmaleimide reductase: OU5_1054, OU5_0771.
